Predicted complex NELL1-NICOL1-ZNF260
Organism: Homo sapiens
Complex Portal accession: CPX-14293

Components:
- ZNF260 (Zinc finger protein 260, UniProt Q3ZCT1)
- NICOL1 (NELL2-interacting cell ontogeny regulator 1, UniProt Q5BLP8)
- NELL1 (Protein kinase C-binding protein NELL1, UniProt Q92832)

hu.MAP: huMAP3_12793.1
Evidence: machine learning method evidence used in automatic assertion (ECO:0008004)